A KEGG organism pathway
Organism: Aeromicrobium yanjiei (Prokaryotes > Bacteria > Actinomycetota > Aeromicrobium)
Derived from the reference map by orthology, which does not show that the pathway is active here.

## Genes
  rpoB (GEV26_15095): DNA-directed RNA polymerase subunit beta [K03043; EC 2.7.7.6]
  GEV26_15090: DNA-directed RNA polymerase subunit beta' [K03046; EC 2.7.7.6]
  GEV26_14855: DNA-directed RNA polymerase subunit alpha [K03040; EC 2.7.7.6]
  GEV26_10110: DNA-directed RNA polymerase subunit omega [K03060; EC 2.7.7.6]

This pathway is RNA polymerase - Aeromicrobium yanjiei.
KEGG pathway aef03020
Class: Genetic Information Processing > Transcription
